Pathway: Methane metabolism - Methylocystis sp. MJC1
KEGG pathway memc00680
Organism: Methylocystis sp. MJC1 (Prokaryotes > Bacteria > Alphaproteobacteria > Methylocystis)
Genes are placed on KEGG's reference pathway by orthology. The organism may not use every step.
Only part of this genome's gene assignments is listed here.
Class: Metabolism > Energy metabolism

[Formaldehyde assimilation, serine pathway (module M00346, complete in this genome)]
1) Glycine => L-Serine. 5,10-Methylenetetrahydrofolate + Glycine + H2O <=> Tetrahydrofolate + L-Serine (R00945, EC 2.1.2.1). Catalysed by glycine hydroxymethyltransferase: OGR47_12160, OGR47_16935.
2) L-Serine => Hydroxypyruvate. L-Serine + Glyoxylate <=> Hydroxypyruvate + Glycine (R00588, EC 2.6.1.45). Catalysed by alanine-glyoxylate transaminase / serine-glyoxylate transaminase / serine-pyruvate transaminase: OGR47_02485.
3) Hydroxypyruvate => D-Glycerate. D-Glycerate + NAD+ <=> Hydroxypyruvate + NADH + H+ (R01388, EC 1.1.1.29). Catalysed by glycerate dehydrogenase: OGR47_02490.
4) D-Glycerate => 2-Phospho-D-glycerate. D-Glycerate + ATP <=> 2-Phospho-D-glycerate + ADP (R08572, EC 2.7.1.165). Catalysed by glycerate 2-kinase: OGR47_02525.
5) 2-Phospho-D-glycerate <=> Phosphoenolpyruvate. 2-Phospho-D-glycerate <=> Phosphoenolpyruvate + H2O (R00658, EC 4.2.1.11). Catalysed by enolase 1/2/3: eno (OGR47_14835), eno (OGR47_21095).
6) Phosphoenolpyruvate => Oxaloacetate. Orthophosphate + Oxaloacetate <=> H2O + Phosphoenolpyruvate + CO2 (R00345, EC 4.1.1.31). Catalysed by phosphoenolpyruvate carboxylase: ppc (OGR47_02055), OGR47_02515.
7) Oxaloacetate => (S)-Malate. (S)-Malate + NAD+ <=> Oxaloacetate + NADH + H+ (R00342, EC 1.1.1.37). Catalysed by malate dehydrogenase: mdh (OGR47_04590).
8) (S)-Malate => L-Malyl-CoA. ATP + (S)-Malate + CoA <=> ADP + Orthophosphate + L-Malyl-CoA (R01256, EC 6.2.1.9). Catalysed by malate-CoA ligase subunit alpha: sucD (OGR47_02510); malate-CoA ligase subunit beta: OGR47_02505.
9) L-Malyl-CoA => Glyoxylate. L-Malyl-CoA <=> Acetyl-CoA + Glyoxylate (R00473, EC 4.1.3.24). Catalysed by malyl-CoA/(S)-citramalyl-CoA lyase: OGR47_00410, OGR47_02520.
10) Glyoxylate => Glycine. Reaction R00588 (OGR47_02485), as in step 2 of module M00346.

[Serine biosynthesis, glycerate-3P => serine (module M00020, complete in this genome)]
1) 3-Phospho-D-glycerate => 3-Phosphonooxypyruvate. 3-Phospho-D-glycerate + NAD+ <=> 3-Phosphonooxypyruvate + NADH + H+ (R01513, EC 1.1.1.95). Catalysed by D-3-phosphoglycerate dehydrogenase / 2-oxoglutarate reductase: serA (OGR47_00100).
2) 3-Phosphonooxypyruvate => O-Phospho-L-serine. O-Phospho-L-serine + 2-Oxoglutarate <=> 3-Phosphonooxypyruvate + L-Glutamate (R04173, EC 2.6.1.52). Catalysed by phosphoserine aminotransferase: OGR47_00115.
3) O-Phospho-L-serine => L-Serine. O-Phospho-L-serine + H2O <=> L-Serine + Orthophosphate (R00582, EC 3.1.3.3). Catalysed by phosphoserine phosphatase: serB (OGR47_10555).

[Methane oxidation, methanotroph, methane => formaldehyde (module M00174, partly present)]
1) Methane => Methanol. Methane + Oxygen + NADH + H+ <=> Methanol + NAD+ + H2O (R01142, EC 1.14.13.25). Catalysed by methane monooxygenase component A alpha chain: OGR47_07100; methane monooxygenase component A beta chain: OGR47_07105; methane monooxygenase component A gamma chain: OGR47_07115; methane monooxygenase component C: OGR47_07125, OGR47_19690. Alternatively: Methane + Hydroquinone + Oxygen <=> Methanol + Quinone + H2O (R09518, EC 1.14.18.3). Catalysed by methane monooxygenase subunit A: OGR47_02380, OGR47_08270, OGR47_13390.
2) Methanol => Formaldehyde. Methanol + 2 Ferricytochrome cL <=> Formaldehyde + 2 Ferrocytochrome cL + 2 H+ (R01146, EC 1.1.2.10, 1.1.2.7). Catalysed by methanol dehydrogenase (cytochrome c) subunit 1: OGR47_18000; methanol dehydrogenase (cytochrome c) subunit 2: OGR47_17985; lanthanide-dependent methanol dehydrogenase: OGR47_00850, OGR47_15225, OGR47_16660, OGR47_19620.

[Formaldehyde assimilation, ribulose monophosphate pathway (module M00345, partly present)]
1) D-Ribulose 5-phosphate + Formaldehyde => D-arabino-Hex-3-ulose 6-phosphate. Reaction R05338.
2) D-arabino-Hex-3-ulose 6-phosphate => D-Fructose 6-phosphate. Reaction R05339.
3) D-Fructose 6-phosphate => D-Fructose 1,6-bisphosphate. ATP + D-Fructose 6-phosphate <=> ADP + D-Fructose 1,6-bisphosphate (R00756, EC 2.7.1.11). Catalysed by ATP-dependent phosphofructokinase / diphosphate-dependent phosphofructokinase: OGR47_17040.
4) D-Fructose 1,6-bisphosphate <=> D-Glyceraldehyde 3-phosphate. D-Fructose 1,6-bisphosphate <=> Glycerone phosphate + D-Glyceraldehyde 3-phosphate (R01068, EC 4.1.2.13). Catalysed by fructose-bisphosphate aldolase, class II: fba (OGR47_14115).

[Further reactions]
CO2 => Formylmethanofuran. Formylmethanofuran + 2 Oxidized ferredoxin + H2O <=> Methanofuran + 2 Reduced ferredoxin + CO2 + 2 H+ (R03015, EC 1.2.7.12). Catalysed by formylmethanofuran dehydrogenase subunit A: OGR47_12440, OGR47_21100; formylmethanofuran dehydrogenase subunit B: OGR47_12445; formylmethanofuran dehydrogenase subunit C: OGR47_12430.
Formylmethanofuran => 5-Formyl-5,6,7,8-tetrahydromethanopterin. Formylmethanofuran + 5,6,7,8-Tetrahydromethanopterin <=> Methanofuran + 5-Formyl-5,6,7,8-tetrahydromethanopterin (R03390, EC 2.3.1.101). Catalysed by formylmethanofuran--tetrahydromethanopterin N-formyltransferase: fhcD (OGR47_12435).
5-Formyl-5,6,7,8-tetrahydromethanopterin <=> 5,10-Methenyltetrahydromethanopterin. 5,10-Methenyltetrahydromethanopterin + H2O <=> 5-Formyl-5,6,7,8-tetrahydromethanopterin + H+ (R03464, EC 3.5.4.27). Catalysed by methenyltetrahydromethanopterin cyclohydrolase: mch (OGR47_00910).
Acetate <=> Acetyl phosphate. ATP + Acetate <=> ADP + Acetyl phosphate (R00315, EC 2.7.2.1). Catalysed by acetate kinase: OGR47_04265.
Acetyl phosphate <=> Acetyl-CoA. Acetyl-CoA + Orthophosphate <=> CoA + Acetyl phosphate (R00230, EC 2.3.1.8). Catalysed by phosphate acetyltransferase: OGR47_03895.
Acetate <=> Acetyl-CoA. ATP + Acetate + CoA <=> AMP + Diphosphate + Acetyl-CoA (R00235, EC 6.2.1.1). Catalysed by acetyl-CoA synthetase: acs (OGR47_18805).
D-Glyceraldehyde 3-phosphate => (5-Formylfuran-3-yl)methyl phosphate. (5-Formylfuran-3-yl)methyl phosphate + Orthophosphate + 2 H2O <=> 2 D-Glyceraldehyde 3-phosphate (R10935, EC 4.2.3.153). Catalysed by (5-formylfuran-3-yl)methyl phosphate synthase: OGR47_04645.
[5-(Aminomethyl)furan-3-yl]methyl diphosphate + gamma-Glutamyltyramine => (4-{4-[2-(gamma-L-Glutamylamino)ethyl]phenoxymethyl}furan-2-yl)methanamine. [5-(Aminomethyl)furan-3-yl]methyl diphosphate + gamma-Glutamyltyramine <=> (4-{4-[2-(gamma-L-Glutamylamino)ethyl]phenoxymethyl}furan-2-yl)methanamine + Diphosphate (R11040, EC 2.5.1.131). Catalysed by (4-(4-[2-(gamma-L-glutamylamino)ethyl]phenoxymethyl)furan-2-yl)methanamine synthase: OGR47_04620.
(2R)-3-Sulfolactate => 3-Sulfopyruvate. (2R)-3-Sulfolactate + NAD+ <=> 3-Sulfopyruvate + NADH + H+ (R07136, EC 1.1.1.37). Catalysed by malate dehydrogenase: mdh.
D-Fructose 1,6-bisphosphate => D-Fructose 6-phosphate. D-Fructose 1,6-bisphosphate + H2O <=> D-Fructose 6-phosphate + Orthophosphate (R00762, EC 3.1.3.11). Catalysed by fructose-1,6-bisphosphatase II / sedoheptulose-1,7-bisphosphatase: OGR47_12335.
L-Serine => 5,10-Methylenetetrahydromethanopterin. L-Serine + 5,6,7,8-Tetrahydromethanopterin <=> 5,10-Methylenetetrahydromethanopterin + Glycine + H2O (R09099, EC 2.1.2.1). Catalysed by glycine hydroxymethyltransferase: OGR47_12160, OGR47_16935.
5,10-Methylenetetrahydromethanopterin => 5,10-Methenyltetrahydromethanopterin. 5,10-Methylenetetrahydromethanopterin + NADP+ <=> 5,10-Methenyltetrahydromethanopterin + NADPH (R08059, EC 1.5.1.-). Catalysed by methylenetetrahydrofolate/methylenetetrahydromethanopterin dehydrogenase (NADP+): OGR47_02495.
2-Phospho-D-glycerate <=> 3-Phospho-D-glycerate (R01518, EC 5.4.2.11). Catalysed by 2,3-bisphosphoglycerate-dependent phosphoglycerate mutase: OGR47_09585; 2,3-bisphosphoglycerate-dependent phosphoglycerate mutase: OGR47_18265.
Formate => CO2. Formate + NAD+ <=> H+ + CO2 + NADH (R00519, EC 1.17.1.9). Catalysed by formate dehydrogenase: OGR47_20325; formate dehydrogenase major subunit: fdhF (OGR47_03685); formate dehydrogenase subunit delta: OGR47_03695.
Formylmethanofuran => Formate. Formylmethanofuran + H2O <=> Formate + Methanofuran (R08060, EC 1.2.7.12). Catalysed by formylmethanofuran dehydrogenase subunit A: OGR47_12440, OGR47_21100; formylmethanofuran dehydrogenase subunit B: OGR47_12445; formylmethanofuran dehydrogenase subunit C: OGR47_12430.
Pyruvate => Phosphoenolpyruvate. ATP + Pyruvate + H2O <=> AMP + Phosphoenolpyruvate + Orthophosphate (R00199, EC 2.7.9.2). Catalysed by pyruvate, water dikinase: ppsA (OGR47_16310).
5,6,7,8-Tetrahydromethanopterin + Formaldehyde => 5,10-Methylenetetrahydromethanopterin. 5,6,7,8-Tetrahydromethanopterin + Formaldehyde <=> 5,10-Methylenetetrahydromethanopterin + H2O (R08058, EC 4.2.1.147). Catalysed by 5,6,7,8-tetrahydromethanopterin hydro-lyase: fae (OGR47_00880), fae (OGR47_00885), fae (OGR47_04615), fae (OGR47_13340).

[Modules complete in this genome]
Serine biosynthesis, glycerate-3P => serine (M00020)
Formaldehyde assimilation, serine pathway (M00346)
